Organism: Eremothecium gossypii ATCC 10895. Proteins placed by automatic annotation (unreviewed entries).

Member: phosphatidyl-N-methylethanolamine N-methyltransferase (EC 2.1.1.71). Genes: AGOS_AFR431C (Q752Z0)
  a 1,2-diacyl-sn-glycero-3-phospho-N,N-dimethylethanolamine + S-adenosyl-L-methionine = a 1,2-diacyl-sn-glycero-3-phosphocholine + S-adenosyl-L-homocysteine + H(+) [RHEA:32739]
  a 1,2-diacyl-sn-glycero-3-phospho-N-methylethanolamine + S-adenosyl-L-methionine = a 1,2-diacyl-sn-glycero-3-phospho-N,N-dimethylethanolamine + S-adenosyl-L-homocysteine + H(+) [RHEA:32735]

Pathway: phosphatidylcholine biosynthesis (phospholipid metabolism) in Eremothecium gossypii ATCC 10895.
